A KEGG organism pathway
Organism: Actinacidiphila reveromycinica (Prokaryotes > Bacteria > Actinomycetota > Actinacidiphila)
The steps and any description are KEGG's general ones. This genome's genes are matched to them by orthology.

## Reactions
  1,3,4,6-Tetrachloro-1,4-cyclohexadiene => 2,4,5-Trichloro-2,5-cyclohexadiene-1-ol. 1,3,4,6-Tetrachloro-1,4-cyclohexadiene + H2O <=> 2,4,5-Trichloro-2,5-cyclohexadiene-1-ol + Hydrochloric acid (R05369, EC 3.8.1.5). Catalysed by haloalkane dehalogenase: RVR_9008.
  2,4,5-Trichloro-2,5-cyclohexadiene-1-ol => 2,5-Dichloro-2,5-cyclohexadiene-1,4-diol. 2,4,5-Trichloro-2,5-cyclohexadiene-1-ol + H2O <=> 2,5-Dichloro-2,5-cyclohexadiene-1,4-diol + Hydrochloric acid (R05370, EC 3.8.1.5). Catalysed by haloalkane dehalogenase: RVR_9008.
  2,5-Dichloro-carboxymethylenebut-2-en-4-olide => 2,5-Dichloro-4-oxohex-2-enedioate. 2,5-Dichloro-carboxymethylenebut-2-en-4-olide + H2O <=> 2,5-Dichloro-4-oxohex-2-enedioate (R06835, EC 3.1.1.45). Catalysed by carboxymethylenebutenolidase: RVR_4100.
  Chloroacetic acid => Glycolate. Chloroacetic acid + H2O <=> Glycolate + Hydrochloric acid (R05287, EC 3.8.1.3). Catalysed by haloacetate dehalogenase: RVR_7978.
  cis-2-Chloro-4-carboxymethylenebut-2-en-1,4-olide => 2-Chloromaleylacetate. cis-2-Chloro-4-carboxymethylenebut-2-en-1,4-olide + H2O <=> 2-Chloromaleylacetate (R05511, EC 3.1.1.45). Catalysed by carboxymethylenebutenolidase: RVR_4100.
  trans-4-Carboxymethylenebut-2-en-4-olide => 2-Maleylacetate. trans-4-Carboxymethylenebut-2-en-4-olide + H2O <=> 2-Maleylacetate (R06838, EC 3.1.1.45). Catalysed by carboxymethylenebutenolidase: RVR_4100.
  cis-4-Carboxymethylenebut-2-en-4-olide => 2-Maleylacetate. cis-4-Carboxymethylenebut-2-en-4-olide + H2O <=> 2-Maleylacetate (R03893, EC 3.1.1.45). Catalysed by carboxymethylenebutenolidase: RVR_4100.
  Protoanemonin => cis-Acetylacrylate. Protoanemonin + H2O <=> cis-Acetylacrylate (R05510, EC 3.1.1.45). Catalysed by carboxymethylenebutenolidase: RVR_4100.
  beta-1,2,3,4,5,6-Hexachlorocyclohexane => beta-2,3,4,5,6-Pentachlorocyclohexanol. beta-1,2,3,4,5,6-Hexachlorocyclohexane + H2O <=> beta-2,3,4,5,6-Pentachlorocyclohexanol + Hydrochloric acid (R07669, EC 3.8.1.5). Catalysed by haloalkane dehalogenase: RVR_9008.
  beta-2,3,4,5,6-Pentachlorocyclohexanol => beta-2,3,5,6-Tetrachloro-1,4-cyclohexanediol. beta-2,3,4,5,6-Pentachlorocyclohexanol + H2O <=> beta-2,3,5,6-Tetrachloro-1,4-cyclohexanediol + Hydrochloric acid (R07670, EC 3.8.1.5). Catalysed by haloalkane dehalogenase: RVR_9008.
  2,3,5-Trichlorodienelactone => 2,3,5-Trichloromaleylacetate. 2,3,5-Trichlorodienelactone + H2O <=> 2,3,5-Trichloromaleylacetate (R09136, EC 3.1.1.45). Catalysed by carboxymethylenebutenolidase: RVR_4100.

This pathway is Chlorocyclohexane and chlorobenzene degradation - Actinacidiphila reveromycinica.
KEGG pathway arev00361
Class: Metabolism > Xenobiotics biodegradation and metabolism
